Phenylalanine, tyrosine and tryptophan biosynthesis - Salmonella sp. SSDFZ69
KEGG pathway salz00400
Organism: Salmonella sp. SSDFZ69 (Prokaryotes > Bacteria > Enterobacteria > Salmonella)
Genes are placed on KEGG's reference pathway by orthology. The organism may not use every step.
Class: Metabolism > Amino acid metabolism

[Shikimate pathway, phosphoenolpyruvate + erythrose-4P => chorismate (module M00022, complete in this genome)]
Step 1: Phosphoenolpyruvate + D-Erythrose 4-phosphate => 2-Dehydro-3-deoxy-D-arabino-heptonate 7-phosphate. Phosphoenolpyruvate + D-Erythrose 4-phosphate + H2O <=> 2-Dehydro-3-deoxy-D-arabino-heptonate 7-phosphate + Orthophosphate (R01826, EC 2.5.1.54). Catalysed by 3-deoxy-7-phosphoheptulonate synthase: EOS98_12735, EOS98_05840, EOS98_15375.
Step 2: 2-Dehydro-3-deoxy-D-arabino-heptonate 7-phosphate => 3-Dehydroquinate. 2-Dehydro-3-deoxy-D-arabino-heptonate 7-phosphate <=> 3-Dehydroquinate + Orthophosphate (R03083, EC 4.2.3.4). Catalysed by 3-dehydroquinate synthase: EOS98_01850.
Step 3: 3-Dehydroquinate <=> 3-Dehydroshikimate. 3-Dehydroquinate <=> 3-Dehydroshikimate + H2O (R03084, EC 4.2.1.10). Catalysed by 3-dehydroquinate dehydratase I: EOS98_12680.
Step 4: 3-Dehydroshikimate <=> Shikimate. Shikimate + NADP+ <=> 3-Dehydroshikimate + NADPH + H+ (R02413, EC 1.1.1.25, 1.1.1.282). Catalysed by shikimate dehydrogenase: EOS98_02270; quinate/shikimate dehydrogenase: EOS98_12675.
Step 5: Shikimate => Shikimate 3-phosphate. ATP + Shikimate <=> ADP + Shikimate 3-phosphate (R02412, EC 2.7.1.71). Catalysed by shikimate kinase: aroL (EOS98_17165), aroK (EOS98_01845).
Step 6: Shikimate 3-phosphate <=> 5-O-(1-Carboxyvinyl)-3-phosphoshikimate. Phosphoenolpyruvate + Shikimate 3-phosphate <=> Orthophosphate + 5-O-(1-Carboxyvinyl)-3-phosphoshikimate (R03460, EC 2.5.1.19). Catalysed by 3-phosphoshikimate 1-carboxyvinyltransferase: aroA (EOS98_14480).
Step 7: 5-O-(1-Carboxyvinyl)-3-phosphoshikimate => Chorismate. 5-O-(1-Carboxyvinyl)-3-phosphoshikimate <=> Chorismate + Orthophosphate (R01714, EC 4.2.3.5). Catalysed by chorismate synthase: EOS98_07090.

[Tryptophan biosynthesis, chorismate => tryptophan (module M00023, complete in this genome)]
Step 1: Chorismate => Anthranilate. Chorismate + Ammonia <=> Anthranilate + Pyruvate + H2O (R00985, EC 4.1.3.27). Catalysed by anthranilate synthase component I: trpE (EOS98_10635); anthranilate synthase/phosphoribosyltransferase: trpD (EOS98_10630). Alternatively: Chorismate + L-Glutamine <=> Anthranilate + Pyruvate + L-Glutamate (R00986, EC 4.1.3.27). Catalysed by anthranilate synthase component I: trpE; anthranilate synthase/phosphoribosyltransferase: trpD.
Step 2: Anthranilate <=> N-(5-Phospho-D-ribosyl)anthranilate. N-(5-Phospho-D-ribosyl)anthranilate + Diphosphate <=> Anthranilate + 5-Phospho-alpha-D-ribose 1-diphosphate (R01073, EC 2.4.2.18). Catalysed by anthranilate synthase/phosphoribosyltransferase: trpD.
Step 3: N-(5-Phospho-D-ribosyl)anthranilate <=> 1-(2-Carboxyphenylamino)-1-deoxy-D-ribulose 5-phosphate (R03509, EC 5.3.1.24). Catalysed by indole-3-glycerol phosphate synthase / phosphoribosylanthranilate isomerase: trpF (EOS98_10625).
Step 4: 1-(2-Carboxyphenylamino)-1-deoxy-D-ribulose 5-phosphate <=> Indoleglycerol phosphate. 1-(2-Carboxyphenylamino)-1-deoxy-D-ribulose 5-phosphate <=> Indoleglycerol phosphate + CO2 + H2O (R03508, EC 4.1.1.48). Catalysed by indole-3-glycerol phosphate synthase / phosphoribosylanthranilate isomerase: trpF.
Step 5: Indoleglycerol phosphate <=> L-Tryptophan. L-Serine + Indoleglycerol phosphate <=> L-Tryptophan + D-Glyceraldehyde 3-phosphate + H2O (R02722, EC 4.2.1.20). Catalysed by tryptophan synthase alpha chain: EOS98_10615; tryptophan synthase beta chain: trpB (EOS98_10620).

[Phenylalanine biosynthesis, chorismate => phenylpyruvate => phenylalanine (module M00024, complete in this genome)]
Step 1: Chorismate <=> Prephenate (R01715, EC 5.4.99.5). Catalysed by chorismate mutase: EOS98_13150; chorismate mutase / prephenate dehydratase: EOS98_05855; chorismate mutase / prephenate dehydrogenase: EOS98_05845.
Step 2: Prephenate => Phenylpyruvate. Prephenate <=> Phenylpyruvate + H2O + CO2 (R01373, EC 4.2.1.51, 4.2.1.91). Catalysed by cyclohexadienyl dehydratase: EOS98_09780; chorismate mutase / prephenate dehydratase: EOS98_05855.
Step 3: Phenylpyruvate <=> L-Phenylalanine. L-Phenylalanine + 2-Oxoglutarate <=> Phenylpyruvate + L-Glutamate (R00694, EC 2.6.1.1, 2.6.1.57, 2.6.1.9). Catalysed by aspartate aminotransferase: EOS98_14375; histidinol-phosphate aminotransferase: EOS98_08630; aromatic-amino-acid transaminase: EOS98_21080.

[Tyrosine biosynthesis, chorismate => HPP => tyrosine (module M00025, complete in this genome)]
Step 1: Chorismate <=> Prephenate. Reaction R01715 (EOS98_13150, EOS98_05855, EOS98_05845), as in step 1 of module M00024.
Step 2: Prephenate <=> 3-(4-Hydroxyphenyl)pyruvate. Prephenate + NAD+ <=> 3-(4-Hydroxyphenyl)pyruvate + CO2 + NADH + H+ (R01728, EC 1.3.1.12). Catalysed by chorismate mutase / prephenate dehydrogenase: EOS98_05845.
Step 3: 3-(4-Hydroxyphenyl)pyruvate <=> L-Tyrosine. L-Tyrosine + 2-Oxoglutarate <=> 3-(4-Hydroxyphenyl)pyruvate + L-Glutamate (R00734, EC 2.6.1.1, 2.6.1.57, 2.6.1.9). Catalysed by aspartate aminotransferase: EOS98_14375; histidinol-phosphate aminotransferase: EOS98_08630; aromatic-amino-acid transaminase: EOS98_21080.

[Further reactions]
- Prephenate => L-Arogenate. Oxaloacetate + L-Arogenate <=> L-Aspartate + Prephenate (R01731, EC 2.6.1.57). Catalysed by aromatic-amino-acid transaminase: EOS98_21080.
- L-Arogenate => L-Phenylalanine. L-Arogenate <=> L-Phenylalanine + H2O + CO2 (R00691, EC 4.2.1.51, 4.2.1.91). Catalysed by cyclohexadienyl dehydratase: EOS98_09780; chorismate mutase / prephenate dehydratase: EOS98_05855.
- Shikimate <=> 3-Dehydroshikimate. Shikimate + NAD+ <=> 3-Dehydroshikimate + NADH + H+ (R06847, EC 1.1.1.282). Catalysed by quinate/shikimate dehydrogenase: EOS98_12675.
- Indoleglycerol phosphate <=> Indole. Indoleglycerol phosphate <=> Indole + D-Glyceraldehyde 3-phosphate (R02340, EC 4.2.1.20). Catalysed by tryptophan synthase alpha chain: EOS98_10615; tryptophan synthase beta chain: trpB.
- Indole => L-Tryptophan. L-Serine + Indole <=> L-Tryptophan + H2O (R00674, EC 4.2.1.20). Catalysed by tryptophan synthase alpha chain: EOS98_10615; tryptophan synthase beta chain: trpB.
- Quinate <=> 3-Dehydroquinate. Quinate + NAD+ <=> 3-Dehydroquinate + NADH + H+ (R01872, EC 1.1.1.282). Catalysed by quinate/shikimate dehydrogenase: EOS98_12675.
- Quinate <=> 3-Dehydroquinate. Quinate + NADP+ <=> 3-Dehydroquinate + NADPH + H+ (R06846, EC 1.1.1.282). Catalysed by quinate/shikimate dehydrogenase: EOS98_12675.

[Modules complete in this genome]
- Shikimate pathway, phosphoenolpyruvate + erythrose-4P => chorismate (M00022)
- Tryptophan biosynthesis, chorismate => tryptophan (M00023)
- Phenylalanine biosynthesis, chorismate => phenylpyruvate => phenylalanine (M00024)
- Tyrosine biosynthesis, chorismate => HPP => tyrosine (M00025)
